betulinate biosynthesis

Organism: Arabidopsis halleri
Source: AhalleriCyc enzyme list, placed on PMN pathways by enzyme name (computationally predicted pathway/genome database)

Identifier: PWY-7067
Pathway class: Triterpenoid Biosynthesis
Linked pathways: lupeol -> lupeol biosynthesis
Evidence in the reference record: computational

Summary (from the reference record of this pathway):
Betulinate is a hydroxyl pentacyclic triterpenoic acid that occurs naturally in many plants. As many other triterpenoids betulinate (betulinic acid) has been reported to exhibit a variety of pharmacological effects such as cytotoxic activity [PMID 18835348], activation of insulin secretion in pancreatic β-cells [PMID 14733500], anti-human immunodeficiency virus (HIV) activities [PMID 19520182] and antitumor activity [PMID 20075711] by inducing apoptosis in tumor cells [PMID 15802021]. The cyclization of 2,3-oxidosqualene to form lupeol in this pathway is catalyzed by a oxidosqualene cyclase (lupeol synthase) (see lupeol biosynthesis). A microsomal cytochrome P450-dependent oxidase (CYP716A12) catalyzes a series of oxidation reactions at C-28 of the lupeol backbone which results in the formation of betulinate through the intermediates betulin and probably betulinic aldehyde. The multifunctional lupeol 28-oxidase (CYP716A12) was not only able to carry out the three sequential oxidation steps from lupeol towards betulinate but was also found to catalyze the three-step-oxidation of both α-amyrin to form ursolate (acting as α-amyrin 28-oxidase, see ursolate biosynthesis) and β-amyrin to biosynthesize oleanolate (acting as β-amyrin 28-oxidase, see oleanolate biosynthesis) [PMID 22039103]. Besides the multifunctional Medicago lupeol 28-oxidase another cytochrome P450-dependent oxidase (CYP716A15) has been identified in Vitis vinifera through coexpression analysis and shown to catalyze the same series of oxidations on C-28 of the lupeol core structure to form betulinate [PMID 22039103]. Such multifunctional cytochrome P450's functionalizing substrate backbones with a series of oxidative steps have also been reported in the formation of another triterpenoid, i.e. glycyrrhetinate (see glycyrrhetinate biosynthesis) where β-amyrin 11-oxidase (CYP88D6) and 11-oxo-β-amyrin 30-oxidase (CYP72A154) have been shown to carry out a sequential two (on C-11) and three-step substrate oxidation (on C-30), respectively [PMID 18779566] [PMID 22128119].

Reaction steps:
1. lupeol + NADPH + dioxygen + H+ => betulin + NADP+ + H2O (EC 1.14.13; RXN-13497)
   enzyme: beta-amyrin 28-monooxygenase, encoded by Ah7G34960
2. betulin + NADPH + H+ + dioxygen => betulinic aldehyde + NADP+ + 2 H2O (EC 1.14.19; RXN-13498)
   enzyme: beta-amyrin 28-monooxygenase, encoded by Ah7G34960
3. betulinic aldehyde + NADPH + dioxygen => betulinate + NADP+ + H2O (EC 1.14.13; RXN-13499)
   enzyme: beta-amyrin 28-monooxygenase, encoded by Ah7G34960

Genes (1): Ah7G34960
